Vesicle trafficking > post-Golgi trafficking > target membrane fusion > membrane fusion complexes > Qa-type SNARE components > SYP4-group component
Cardamine hirsuta, MapMan bin assignment (PLAZA 5.0)

Identifier: 22.3.5.1.1.4
Parent bin: Vesicle trafficking > post-Golgi trafficking > target membrane fusion > membrane fusion complexes > Qa-type SNARE components

Genes assigned to this bin (5):
- CARHR186560
- CARHR250410
- CARHR248830
- CARHR056200
- CARHR080160
